1192864.20 (emmamglass/ProbioticsAndWomensHealth): Valine, leucine and isoleucine biosynthesis
Organism: Leptospira mayottensis 200901116
18 reactions and 14 genes.
The model file names no subsystems; reactions are grouped by the subsystem or pathway that their identifiers have in BiGG, VMH, KEGG or MetaCyc, so a group may be only a fragment of its pathway.
Identifiers like lmay:DPV73_05980 are KEGG genes, often of other species, which seem to stand in for this genome's matching genes.

reaction | equation | compartment | EC | gene rule | PMID
(R)-2,3-Dihydroxy-3-methylbutanoate:NADP+ oxidoreductase | NADP + 2,3-Dihydroxy-isovalerate ⇌ NADPH + H+ + 2-Oxo-3-hydroxyisovalerate | cytosol | 1.1.1.86 | lmay:DPV73_05980 | -
(S)-2-Acetolactate methylmutase | (2S)-2-hydroxy-2-methyl-3-oxobutanoate ⇌ 2-Oxo-3-hydroxyisovalerate | cytosol | 1.1.1.86, 5.4.99.3 | lmay:DPV73_05980 | -
(R)-2,3-Dihydroxy-3-methylpentanoate:NADP+ oxidoreductase | 2,3-Dihydroxy-3-methylvalerate + NADP ⇌ NADPH + H+ + (R)-3-Hydroxy-3-methyl-2-oxopentanoate | cytosol | 1.1.1.86 | lmay:DPV73_05980 | -
(S)-2-Aceto-2-hydroxybutanoate:NADP+ oxidoreductase (isomerizing) | 2-Aceto-2-hydroxybutanoate ⇌ (R)-3-Hydroxy-3-methyl-2-oxopentanoate | cytosol | 1.1.1.86, 5.4.99.3 | lmay:DPV73_05980 | -
Valine--Pyruvate Aminotransferase | L-Valine + Pyruvate ⇌ L-Alanine + 3-Methyl-2-oxobutanoate | cytosol | 2.6.1.66 | lmay:DPV73_04745 or lmay:DPV73_00625 or lmay:DPV73_06645 | -
2-Isopropylmalate Synthase | H2O + Acetyl-CoA + 3-Methyl-2-oxobutanoate → 2-Isopropylmalate + CoA + H+ | cytosol | 2.3.3.13, 4.1.3.12 | lmay:DPV73_13950 or lmay:DPV73_00800 | -
Isopropylmalate Isomerase | 2-Isopropylmalate ⇌ 2-Isopropylmaleate + H2O | cytosol | 4.2.1.33 | lmay:DPV73_13480 or lmay:DPV73_13485 | -
Isopropylmalate Isomerase | 3-Isopropylmalate ⇌ H2O + 2-Isopropylmaleate | cytosol | 4.2.1.33 | lmay:DPV73_13480 or lmay:DPV73_13485 | -
(S)-2-acetolactate pyruvate-lyase (carboxylating) | 2 Pyruvate + H+ → CO2 + (2S)-2-hydroxy-2-methyl-3-oxobutanoate | cytosol | 2.2.1.6, 4.1.3.18 | lmay:DPV73_11920 or lmay:DPV73_11915 or rub:GBA63_11955 | -
(R)-2,3-Dihydroxy-3-methylbutanoate:NADP+ oxidoreductase (isomerizing) | (2S)-2-hydroxy-2-methyl-3-oxobutanoate + NADPH + H+ ⇌ (2R)-2,3-dihydroxy-3-methylbutanoate + NADP | cytosol | 1.1.1.86 | lmay:DPV73_05980 | -
(R)-2,3-Dihydroxy-3-methylbutanoate hydro-lyase | (2R)-2,3-dihydroxy-3-methylbutanoate → H2O + 3-Methyl-2-oxobutanoate | cytosol | 4.2.1.9 | lmay:DPV73_10980 | -
(2R,3S)-3-isopropylmalate:NAD+ oxidoreductase | 3-Isopropylmalate + NAD ⇌ 2-isopropyl-3-oxosuccinate + NADH + H+ | cytosol | 1.1.1.85 | lmay:DPV73_13740 | -
Dihydroxy-Acid Dehydratase | 2,3-Dihydroxy-3-methylvalerate → H2O + 3MOP | cytosol | 4.2.1.9 | lmay:DPV73_10980 | -
(R)-citramalate synthase | H2O + Pyruvate + Acetyl-CoA → CoA + H+ + D-Citramalate | cytosol | 2.3.1.182 | lmay:DPV73_14615 | -
(R)-2-Methylmalate Hydro-Lyase | D-Citramalate ⇌ H2O + Citraconate | cytosol | 4.2.1.35 | lmay:DPV73_13480 or lmay:DPV73_13485 | -
2-methylmaleate hydratase | Citraconate + H2O ⇌ D-erythro-3-Methylmalate | cytosol | - | lmay:DPV73_13480 or lmay:DPV73_13485 | -
(2R,3S)-3-methylmalate:NAD+ oxidoreductase | D-erythro-3-Methylmalate + NAD → NADH + CO2 + 2-Oxobutyrate | cytosol | 1.1.1.85 | lmay:DPV73_13740 | -
Acetolactate Synthase | Pyruvate + H+ + 2-Oxobutyrate ⇌ CO2 + 2-Aceto-2-hydroxybutanoate | cytosol | 2.2.1.6 | lmay:DPV73_11920 or lmay:DPV73_11915 or rub:GBA63_11955 | -

Genes: lmay:DPV73_05980, lmay:DPV73_04745, lmay:DPV73_00625, lmay:DPV73_06645, lmay:DPV73_11920, lmay:DPV73_11915, rub:GBA63_11955, lmay:DPV73_13740, lmay:DPV73_13950, lmay:DPV73_00800, lmay:DPV73_13480, lmay:DPV73_13485, lmay:DPV73_10980, lmay:DPV73_14615